# RNA biosynthesis > RNA polymerase II-dependent transcription > transcription initiation > TFIIh basal transcription factor complex > core module > component TFB2

Organism: Chara braunii
Source: MapMan bin assignment (PLAZA 5.0)

Genes assigned to this bin (2):
- CBR_g44575
- CBR_g45762

Identifier: 15.3.3.5.1.5
Parent bin: RNA biosynthesis > RNA polymerase II-dependent transcription > transcription initiation > TFIIh basal transcription factor complex > core module
